MapMan bin: RNA processing > organelle machinery > RNA modification > C-to-U RNA editing > PPR-type RNA editing factor activities > RNA editing factor (DYW2)
Species: Spirodela polyrhiza
Database: MapMan bin assignment (MapMan store resource 545)
Identifier: 16.6.2.2.4.18
Parent bin: RNA processing > organelle machinery > RNA modification > C-to-U RNA editing > PPR-type RNA editing factor activities

Genes assigned to this bin (2):
- spipo13g0000600
- spipo21g0030700
